One subsystem of AGORA2 Enterococcus faecium ERR2221317, a genome-scale metabolic model of Enterococcus faecium ERR2221317, version 2.01: 10 reactions and 11 genes.

1. L-arabinitol:NADP oxidoreductase, EC 1.1.1.21
   L-arabinitol + NADP+ <=> L-arabinose + H+ + NADPH  (cytosol)
   Genes: ERR2221317.contigs.RAST.CDS.2780
   MetaNetX MNXR757

2. L-arabinose isomerase, EC 5.3.1.4
   L-arabinose <=> L-Ribulose  (cytosol)
   Genes: ERR2221317.contigs.RAST.CDS.813
   MetaNetX MNXR5440

3. glucuronate isomerase (D-glucuronate), EC 5.3.1.12
   D-glucuronate <=> D-Fructuronate  (cytosol)
   Genes: ERR2221317.contigs.RAST.CDS.665
   MetaNetX MNXR2849

4. Mannonate oxidoreductase, EC 1.1.1.57
   D-Mannonate + NAD+ <=> D-Fructuronate + H+ + NADH  (cytosol)
   Genes: ERR2221317.contigs.RAST.CDS.2157
   MetaNetX MNXR3421

5. glucuronate isomerase (D-galacturonate), EC 5.3.1.12
   D-Galacturonate <=> D-Tagaturonate  (cytosol)
   Genes: ERR2221317.contigs.RAST.CDS.665
   MetaNetX MNXR84894

6. tagaturonate reductase, EC 1.1.1.58
   D-Altronate + NAD+ <=> H+ + NADH + D-Tagaturonate  (cytosol)
   Genes: ERR2221317.contigs.RAST.CDS.663
   MetaNetX MNXR4977

7. D-mannonate hydrolyase, EC 4.2.1.8
   D-Mannonate => 2-Dehydro-3-deoxy-D-gluconate + H2O  (cytosol)
   Genes: ERR2221317.contigs.RAST.CDS.2158
   MetaNetX MNXR3617

8. 2-dehydro-3-deoxygluconokinase, EC 2.7.1.178, 2.7.1.45
   2-Dehydro-3-deoxy-D-gluconate + ATP => 2-Dehydro-3-deoxy-D-gluconate 6-phosphate + ADP + H+  (cytosol)
   Genes: ERR2221317.contigs.RAST.CDS.2417

9. L-ribulose-phosphate 4-epimerase, EC 5.1.3.4
   L-Ribulose 5-phosphate <=> D-xylulose 5-phosphate(2-)  (cytosol)
   Genes: ERR2221317.contigs.RAST.CDS.203 or ERR2221317.contigs.RAST.CDS.254 or ERR2221317.contigs.RAST.CDS.812
   MetaNetX MNXR4588

10. Rhamnulokinase, EC 2.7.1.5
   ATP + L-xylulose <=> ADP + H+ + L-Xylulose 1-phosphate  (cytosol)
   Genes: ERR2221317.contigs.RAST.CDS.2424
   MetaNetX MNXR73818

Genes: ERR2221317.contigs.RAST.CDS.2780, ERR2221317.contigs.RAST.CDS.813, ERR2221317.contigs.RAST.CDS.2417, ERR2221317.contigs.RAST.CDS.665, ERR2221317.contigs.RAST.CDS.2157, ERR2221317.contigs.RAST.CDS.2158, ERR2221317.contigs.RAST.CDS.203, ERR2221317.contigs.RAST.CDS.254, ERR2221317.contigs.RAST.CDS.812, ERR2221317.contigs.RAST.CDS.2424, ERR2221317.contigs.RAST.CDS.663

Subsystem: Pentose and glucuronate interconversions